Hydrogen sulfide biosynthesis in Stutzerimonas zhaodongensis

Class: Sulfur metabolism. Proteins placed by automatic annotation (unreviewed entries).

Sub-pathway: sulfite from sulfate
Step 1 of 3: sulfate adenylyltransferase (EC 2.7.7.4). Genes: cysD (EA797_19520, A0A3M2HQH4)
  sulfate + ATP + H(+) = adenosine 5'-phosphosulfate + diphosphate [RHEA:18133]
Step 1 of 3: sulfate adenylyltransferase (EC 2.7.7.4); adenylyl-sulfate kinase (EC 2.7.1.25). Genes: cysN (EA797_19525, A0A3M2HHY6)
  sulfate + ATP + H(+) = adenosine 5'-phosphosulfate + diphosphate [RHEA:18133]
  adenosine 5'-phosphosulfate + ATP = 3'-phosphoadenylyl sulfate + ADP + H(+) [RHEA:24152]
